Organism: Aquicella siphonis. Proteins placed by automatic annotation (unreviewed entries).

Sub-pathway: CMP-3-deoxy-D-manno-octulosonate from 3-deoxy-D-manno-octulosonate and CTP
Step 1 of 1: 3-deoxy-manno-octulosonate cytidylyltransferase (EC 2.7.7.38). Genes: kdsB (AQUSIP_01910, A0A5E4PER3)
  3-deoxy-alpha-D-manno-oct-2-ulosonate + CTP = CMP-3-deoxy-beta-D-manno-octulosonate + diphosphate [RHEA:23448]

Pathway: CMP-3-deoxy-D-manno-octulosonate biosynthesis (nucleotide-sugar biosynthesis) in Aquicella siphonis.
